# Arginine and proline metabolism - Latilactobacillus curvatus
KEGG pathway lcv00330
Organism: Latilactobacillus curvatus (Prokaryotes > Bacteria > Bacilli > Latilactobacillus)
Projected from a reference pathway through KEGG orthologs, so not all of it need apply to this organism.
Class: Metabolism > Amino acid metabolism

[Reactions]
* (S)-1-Pyrroline-5-carboxylate <=> L-Proline. L-Proline + NADP+ <=> (S)-1-Pyrroline-5-carboxylate + NADPH + H+ (R01251, EC 1.5.1.2). Catalysed by pyrroline-5-carboxylate reductase: FBA2_08010.
* (S)-1-Pyrroline-5-carboxylate <=> L-Proline. L-Proline + NAD+ <=> (S)-1-Pyrroline-5-carboxylate + NADH + H+ (R01248, EC 1.5.1.2). Catalysed by pyrroline-5-carboxylate reductase: FBA2_08010.
* Creatinine => N-Methylhydantoin. Creatinine + H2O <=> N-Methylhydantoin + Ammonia (R02922, EC 3.5.4.21). Catalysed by cytosine/creatinine deaminase: FBA2_06170.
* L-1-Pyrroline-3-hydroxy-5-carboxylate => Hydroxyproline. Hydroxyproline + NAD+ <=> L-1-Pyrroline-3-hydroxy-5-carboxylate + NADH + H+ (R03291, EC 1.5.1.2). Catalysed by pyrroline-5-carboxylate reductase: FBA2_08010.
* L-1-Pyrroline-3-hydroxy-5-carboxylate => Hydroxyproline. Hydroxyproline + NADP+ <=> L-1-Pyrroline-3-hydroxy-5-carboxylate + NADPH + H+ (R03293, EC 1.5.1.2). Catalysed by pyrroline-5-carboxylate reductase: FBA2_08010.
* Peptide => L-Proline. Peptide + H2O <=> L-Proline + Peptide (R00135, EC 3.4.11.5). Catalysed by proline iminopeptidase: FBA2_00845.
